Organism: Capsicum annuum
Source: MapMan bin assignment (PLAZA 5.0)

De novo (5):
CAN.G900.55, CAN.G843.17, CAN.G1190.14, CAN.G1190.16, CAN.G1190.15

Salvage (1):
CAN.G1415.13

MapMan bin: Carbohydrate metabolism > nucleotide sugar biosynthesis > GDP-L-fucose biosynthesis
Identifier: 3.13.2
Parent bin: Carbohydrate metabolism > nucleotide sugar biosynthesis
Child terms with annotated genes: Carbohydrate metabolism > nucleotide sugar biosynthesis > GDP-L-fucose biosynthesis > de novo biosynthesis (5); Carbohydrate metabolism > nucleotide sugar biosynthesis > GDP-L-fucose biosynthesis > salvage biosynthesis (1)
